Gut microbiome atlas model msp_1078: Amino sugar and nucleotide sugar metabolism
Organism: unclassified Clostridiales 6 (metagenomic species pangenome msp_1078)
10 reactions.
The model file names no subsystems; reactions are grouped by the subsystem or pathway that their identifiers have in BiGG, VMH, KEGG or MetaCyc, so a group may be only a fragment of its pathway.

- H2O + Chitobiose => 2 N-Acetyl-D-glucosamine in the cytosol. Hexosaminidase (EC 3.2.1.52), no gene assigned.
- ATP + GLUM => ADP + D-Glucosamine phosphate in the cytosol. ATP:D-glucosamine phosphotransferase (EC 2.7.1.1, 2.7.1.8), no gene assigned.
- H2O + D-Glucosamine phosphate <=> NH3 + D-fructose-6-phosphate in the cytosol. D-Glucosamine-6-phosphate ketol-isomerase(deaminating) (EC 3.5.99.6), no gene assigned.
- D-Glucosamine1-phosphate <=> D-Glucosamine phosphate in the cytosol. D-Glucosamine 1-phosphate 1,6-phosphomutase (EC 5.4.2.10, 5.4.2.2), no gene assigned.
- Acetyl-CoA + D-Glucosamine1-phosphate => CoA + H+ + N-Acetyl-D-glucosamine1-phosphate in the cytosol. Acetyl-CoA:D-glucosamine-1-phosphate N-acetyltransferase (EC 2.3.1.157, 2.3.1.4), no gene assigned.
- UTP + N-Acetyl-D-glucosamine1-phosphate <=> PPi + UDP-N-acetylglucosamine in the cytosol. UTP:N-acetyl-alpha-D-glucosamine-1-phosphate uridylyltransferase (EC 2.7.7.23), no gene assigned.
- UDP-N-acetylglucosamine + Phosphoenolpyruvate <=> Phosphate + H+ + UDP-N-acetylglucosamine enolpyruvate in the cytosol. Phosphoenolpyruvate:UDP-N-acetyl-D-glucosamine (EC 2.5.1.7), no gene assigned.
- NADH + H+ + UDP-N-acetylglucosamine enolpyruvate => NAD + UDP-MurNAc in the cytosol. UDP-N-acetylmuramate:NADP+ oxidoreductase (EC 1.1.1.158), no gene assigned.
- NADPH + H+ + UDP-N-acetylglucosamine enolpyruvate => NADP + UDP-MurNAc in the cytosol. UDP-N-acetylmuramate:NADP+ oxidoreductase (EC 1.1.1.158), no gene assigned.
- H2O + MurNAc 6-phosphate => D-Lactate + N-Acetyl-D-glucosamine 6-phosphate in the cytosol. N-acetylmuramate 6-phosphate hydrolase (EC 4.2.1.126), no gene assigned.